A KEGG organism pathway
Organism: Hymenobacter cellulosilyticus (Prokaryotes > Bacteria > Bacteroidota > Hymenobacter)
Genes are placed on KEGG's reference pathway by orthology. The organism may not use every step.

Reaction sequence 1:
1) 3-Methyl-2-oxobutanoic acid + Acetyl-CoA => alpha-Isopropylmalate. alpha-Isopropylmalate + CoA <=> Acetyl-CoA + 3-Methyl-2-oxobutanoic acid + H2O (R01213, EC 2.3.3.13). Catalysed by 2-isopropylmalate synthase: MUN79_27540.
2) alpha-Isopropylmalate <=> (2R,3S)-3-Isopropylmalate. alpha-Isopropylmalate <=> 2-Isopropylmaleate + H2O (R03968, EC 4.2.1.33). Catalysed by 3-isopropylmalate/(R)-2-methylmalate dehydratase large subunit: leuC (MUN79_27535); 3-isopropylmalate/(R)-2-methylmalate dehydratase small subunit: leuD (MUN79_27530). Then: (2R,3S)-3-Isopropylmalate <=> 2-Isopropylmaleate + H2O (R04001, EC 4.2.1.33). Catalysed by 3-isopropylmalate/(R)-2-methylmalate dehydratase large subunit: leuC; 3-isopropylmalate/(R)-2-methylmalate dehydratase small subunit: leuD.
3) (2R,3S)-3-Isopropylmalate => 4-Methyl-2-oxopentanoate. (2R,3S)-3-Isopropylmalate + NAD+ <=> (2S)-2-Isopropyl-3-oxosuccinate + NADH + H+ (R04426, EC 1.1.1.85). Catalysed by 3-isopropylmalate dehydrogenase: leuB (MUN79_27525). Then: 4-Methyl-2-oxopentanoate + CO2 <=> (2S)-2-Isopropyl-3-oxosuccinate (R01652). Non-enzymatic.

Reaction sequence 2:
1) Pyruvate => (S)-2-Acetolactate. (S)-2-Acetolactate + CO2 <=> 2 Pyruvate (R00226, EC 2.2.1.6). Catalysed by acetolactate synthase I/III small subunit: ilvN (MUN79_27555).
2) (S)-2-Acetolactate <=> 3-Hydroxy-3-methyl-2-oxobutanoic acid (R05071, EC 1.1.1.86). Catalysed by ketol-acid reductoisomerase: ilvC (MUN79_27550).
3) 3-Hydroxy-3-methyl-2-oxobutanoic acid <=> (R)-2,3-Dihydroxy-3-methylbutanoate. (R)-2,3-Dihydroxy-3-methylbutanoate + NADP+ <=> 3-Hydroxy-3-methyl-2-oxobutanoic acid + NADPH + H+ (R04440, EC 1.1.1.86). Catalysed by ketol-acid reductoisomerase: ilvC.
* Alternative to steps 2-3: (S)-2-Acetolactate => (R)-2,3-Dihydroxy-3-methylbutanoate. (R)-2,3-Dihydroxy-3-methylbutanoate + NADP+ <=> (S)-2-Acetolactate + NADPH + H+ (R04439, EC 1.1.1.86). Catalysed by ketol-acid reductoisomerase: ilvC.
4) (R)-2,3-Dihydroxy-3-methylbutanoate => 3-Methyl-2-oxobutanoic acid. (R)-2,3-Dihydroxy-3-methylbutanoate <=> 3-Methyl-2-oxobutanoic acid + H2O (R04441, EC 4.2.1.9). Catalysed by dihydroxy-acid dehydratase: ilvD (MUN79_27565).
5) 3-Methyl-2-oxobutanoic acid => L-Valine. L-Valine + 2-Oxoglutarate <=> 3-Methyl-2-oxobutanoic acid + L-Glutamate (R01214, EC 2.6.1.42). Catalysed by branched-chain amino acid aminotransferase: MUN79_27570.
6) New starting compound: 2-Oxobutanoate => (S)-2-Aceto-2-hydroxybutanoate. Pyruvate + 2-Oxobutanoate <=> (S)-2-Aceto-2-hydroxybutanoate + CO2 (R08648, EC 2.2.1.6). Catalysed by acetolactate synthase I/III small subunit: ilvN.
7) (S)-2-Aceto-2-hydroxybutanoate <=> (R)-3-Hydroxy-3-methyl-2-oxopentanoate (R05069, EC 1.1.1.86). Catalysed by ketol-acid reductoisomerase: ilvC.
8) (R)-3-Hydroxy-3-methyl-2-oxopentanoate <=> (R)-2,3-Dihydroxy-3-methylpentanoate. (R)-2,3-Dihydroxy-3-methylpentanoate + NADP+ <=> (R)-3-Hydroxy-3-methyl-2-oxopentanoate + NADPH + H+ (R05068, EC 1.1.1.86). Catalysed by ketol-acid reductoisomerase: ilvC.
9) (R)-2,3-Dihydroxy-3-methylpentanoate => (S)-3-Methyl-2-oxopentanoic acid. (R)-2,3-Dihydroxy-3-methylpentanoate <=> (S)-3-Methyl-2-oxopentanoic acid + H2O (R05070, EC 4.2.1.9). Catalysed by dihydroxy-acid dehydratase: ilvD.
10) (S)-3-Methyl-2-oxopentanoic acid => L-Isoleucine. L-Isoleucine + 2-Oxoglutarate <=> (S)-3-Methyl-2-oxopentanoic acid + L-Glutamate (R02199, EC 2.6.1.42). Catalysed by branched-chain amino acid aminotransferase: MUN79_27570.

Reaction sequence 3 (genes listed for only part of it):
1) Pyruvate => (R)-2-Methylmalate. Reaction R07399. No gene is listed for this step.
2) (R)-2-Methylmalate => 2-Methylmaleate. (R)-2-Methylmalate <=> 2-Methylmaleate + H2O (R03896, EC 4.2.1.35). Catalysed by 3-isopropylmalate/(R)-2-methylmalate dehydratase large subunit: leuC; 3-isopropylmalate/(R)-2-methylmalate dehydratase small subunit: leuD.
3) 2-Methylmaleate => D-erythro-3-Methylmalate. 2-Methylmaleate + H2O <=> D-erythro-3-Methylmalate (R03898, EC 4.2.1.35). Catalysed by 3-isopropylmalate/(R)-2-methylmalate dehydratase large subunit: leuC; 3-isopropylmalate/(R)-2-methylmalate dehydratase small subunit: leuD.
4) D-erythro-3-Methylmalate => 2-Oxobutanoate. 2-Oxobutanoate + CO2 + NADH + H+ <=> D-erythro-3-Methylmalate + NAD+ (R00994, EC 1.1.1.85). Catalysed by 3-isopropylmalate dehydrogenase: leuB.

Further reactions:
* L-Leucine <=> 4-Methyl-2-oxopentanoate. L-Leucine + 2-Oxoglutarate <=> 4-Methyl-2-oxopentanoate + L-Glutamate (R01090, EC 2.6.1.42). Catalysed by branched-chain amino acid aminotransferase: MUN79_27570.

Name of this pathway: Valine, leucine and isoleucine biosynthesis - Hymenobacter cellulosilyticus
KEGG pathway hcu00290
Class: Metabolism > Amino acid metabolism

Modules complete in this genome:
* Leucine biosynthesis, 2-oxoisovalerate => 2-oxoisocaproate (M00432)
